Pathway: Glycerolipid metabolism - Pseudomonas hamedanensis
KEGG pathway phv00561
Organism: Pseudomonas hamedanensis (Prokaryotes > Bacteria > other Gammaproteobacteria > Pseudomonas)
The steps and any description are KEGG's general ones. This genome's genes are matched to them by orthology.
Only part of this genome's gene assignments is listed here.
Class: Metabolism > Lipid metabolism

Acylglycerol degradation (module M00098, partly present)
Step 1: Triacylglycerol => 1,2-Diacyl-sn-glycerol. Triacylglycerol + H2O <=> 1,2-Diacyl-sn-glycerol + Fatty acid (R02250, EC 3.1.1.3). Catalysed by triacylglycerol lipase: HU739_003230, HU739_014660.
Step 2: 1,2-Diacyl-sn-glycerol => 1-Acylglycerol. 1,2-Diacyl-sn-glycerol + H2O <=> 1-Acylglycerol + Fatty acid (R02687, EC 3.1.1.3). Catalysed by triacylglycerol lipase: HU739_003230, HU739_014660.
Step 3: 1-Acylglycerol => Glycerol. Reaction R01351.

Further reactions
* sn-Glycerol 3-phosphate => 1-Acyl-sn-glycerol 3-phosphate. sn-Glycerol 3-phosphate + Acyl-CoA <=> 1-Acyl-sn-glycerol 3-phosphate + CoA (R00851, EC 2.3.1.15). Catalysed by glycerol-3-phosphate O-acyltransferase: plsB (HU739_012090).
* 1-Acyl-sn-glycerol 3-phosphate => Phosphatidate. Phosphatidate + CoA <=> 1-Acyl-sn-glycerol 3-phosphate + Acyl-CoA (R02241, EC 2.3.1.51). Catalysed by 1-acyl-sn-glycerol-3-phosphate acyltransferase: HU739_008875, HU739_017590.
* Glycerol => sn-Glycerol 3-phosphate. ATP + Glycerol <=> ADP + sn-Glycerol 3-phosphate (R00847, EC 2.7.1.30). Catalysed by glycerol kinase: glpK (HU739_023320).
* Acyl phosphate + sn-Glycerol 3-phosphate => 1-Acyl-sn-glycerol 3-phosphate. Acyl phosphate + sn-Glycerol 3-phosphate <=> 1-Acyl-sn-glycerol 3-phosphate + Orthophosphate (R12241, EC 2.3.1.275). Catalysed by acyl phosphate:glycerol-3-phosphate acyltransferase: plsY (HU739_026465).
* 1,2-Diacyl-sn-glycerol => Phosphatidate. ATP + 1,2-Diacyl-sn-glycerol <=> ADP + Phosphatidate (R02240, EC 2.7.1.107). Catalysed by diacylglycerol kinase (ATP): HU739_011590.
* D-Glycerate => 2-Phospho-D-glycerate. D-Glycerate + ATP <=> 2-Phospho-D-glycerate + ADP (R08572, EC 2.7.1.165). Catalysed by glycerate 2-kinase: HU739_003575; glycerate 2-kinase: HU739_009635.
* Glycerol <=> D-Glyceraldehyde. Glycerol + NADP+ <=> D-Glyceraldehyde + NADPH + H+ (R01041, EC 1.1.1.2). Catalysed by alcohol dehydrogenase (NADP+): HU739_006390, HU739_021200.
* Acyl-[acyl-carrier protein] => Acyl phosphate. Acyl-[acyl-carrier protein] + Orthophosphate <=> Acyl phosphate + Acyl-carrier protein (R12240, EC 2.3.1.274). Catalysed by phosphate acyltransferase: plsX (HU739_021395).
